Organism: Lupinus albus
Source: MapMan bin assignment (PLAZA 5.0)

Genes assigned to this bin (1):
- Lalb_Chr12g0196111

MapMan bin: Lipid metabolism > glycerolipid biosynthesis > cardiolipin > cardiolipin synthase
Identifier: 5.2.8.1
Parent bin: Lipid metabolism > glycerolipid biosynthesis > cardiolipin
